L-arginine biosynthesis in Thiemannella venezuelensis

Class: Amino-acid biosynthesis. Proteins placed by automatic annotation (unreviewed entries).

Sub-pathway: N(2)-acetyl-L-ornithine from L-glutamate
Step 1 of 4: amino-acid N-acetyltransferase (EC 2.3.1.1); glutamate N-acetyltransferase (EC 2.3.1.35). Genes: argJ (FHS22_005895, A0A841DCT4)
  L-glutamate + acetyl-CoA = N-acetyl-L-glutamate + CoA + H(+) [RHEA:24292]
  N(2)-acetyl-L-ornithine + L-glutamate = N-acetyl-L-glutamate + L-ornithine [RHEA:15349]
Step 2 of 4: acetylglutamate kinase (EC 2.7.2.8). Genes: argB (FHS22_005896, A0A841DDW2)
  N-acetyl-L-glutamate + ATP = N-acetyl-L-glutamyl 5-phosphate + ADP [RHEA:14629]
Step 3 of 4: N-acetyl-gamma-glutamyl-phosphate reductase (EC 1.2.1.38). Genes: argC (FHS22_005894, A0A841D7J8)
  N-acetyl-L-glutamate 5-semialdehyde + phosphate + NADP(+) = N-acetyl-L-glutamyl 5-phosphate + NADPH + H(+) [RHEA:21588]
Step 4 of 4: acetylornithine transaminase (EC 2.6.1.11). Genes: argD (FHS22_005897, A0A841DEV2)
  N(2)-acetyl-L-ornithine + 2-oxoglutarate = N-acetyl-L-glutamate 5-semialdehyde + L-glutamate [RHEA:18049]

Sub-pathway: carbamoyl phosphate from bicarbonate
Step 1 of 1: carbamoyl-phosphate synthase (glutamine-hydrolyzing) (EC 6.3.5.5). Genes: carA (FHS22_001118, A0A841CVF4)
  hydrogencarbonate + L-glutamine + 2 ATP + H2O = carbamoyl phosphate + L-glutamate + 2 ADP + phosphate + 2 H(+) [RHEA:18633]
  L-glutamine + H2O = L-glutamate + NH4(+) [RHEA:15889]
Step 1 of 1: carbamoyl-phosphate synthase (glutamine-hydrolyzing) (EC 6.3.5.5); carbamoyl-phosphate synthase (ammonia) (EC 6.3.4.16). Genes: carB (FHS22_001119, A0A841CTX2)
  hydrogencarbonate + L-glutamine + 2 ATP + H2O = carbamoyl phosphate + L-glutamate + 2 ADP + phosphate + 2 H(+) [RHEA:18633]
  hydrogencarbonate + NH4(+) + 2 ATP = carbamoyl phosphate + 2 ADP + phosphate + 2 H(+) [RHEA:18029]

Sub-pathway: L-arginine from L-ornithine and carbamoyl phosphate
Step 2 of 3: argininosuccinate synthase (EC 6.3.4.5). Genes: argG (FHS22_005900, A0A841DE78), argG (FHS22_006923, A0A841DKH3)
  L-citrulline + L-aspartate + ATP = 2-(N(omega)-L-arginino)succinate + AMP + diphosphate + H(+) [RHEA:10932]
Step 3 of 3: argininosuccinate lyase (EC 4.3.2.1). Genes: argH (FHS22_005901, A0A841DAU9)
  2-(N(omega)-L-arginino)succinate = fumarate + L-arginine [RHEA:24020]

Not placed at a step:
Other members. Genes: argR (FHS22_005899, A0A841DCU6)
